# Tryptophan metabolism - Nocardioides faecalis
KEGG pathway nfc00380
Organism: Nocardioides faecalis (Prokaryotes > Bacteria > Actinomycetota > Nocardioides)
Genes are placed on KEGG's reference pathway by orthology. The organism may not use every step.
Class: Metabolism > Amino acid metabolism

Reactions
* L-Tryptophan => L-Formylkynurenine. L-Tryptophan + Oxygen <=> L-Formylkynurenine (R00678, EC 1.13.11.11). Catalysed by tryptophan 2,3-dioxygenase: KG111_05450.
* 3-Hydroxy-L-kynurenine => 3-Hydroxyanthranilate. 3-Hydroxy-L-kynurenine + H2O <=> 3-Hydroxyanthranilate + L-Alanine (R02668, EC 3.7.1.3). Catalysed by kynureninase: KG111_08245.
* 3-Hydroxyanthranilate => Cinnavalininate. 2 3-Hydroxyanthranilate + 4 Oxygen <=> Cinnavalininate + 2 Superoxide + 2 Hydrogen peroxide + 2 H+ (R02670, EC 1.11.1.21, 1.11.1.6). Catalysed by catalase: KG111_05975; catalase-peroxidase: katG (KG111_05755).
* Indole-3-acetaldehyde => Indole-3-acetate. Indole-3-acetaldehyde + NAD+ + H2O <=> Indole-3-acetate + NADH + H+ (R02678, EC 1.2.1.3). Catalysed by aldehyde dehydrogenase (NAD+): KG111_02640, KG111_03705, KG111_14665.
* (Indol-3-yl)acetamide => Indole-3-acetate. (Indol-3-yl)acetamide + H2O <=> Indole-3-acetate + Ammonia (R03096, EC 3.5.1.4). Catalysed by amidase: KG111_02205, KG111_04720, KG111_07235, KG111_17125, KG111_17810, KG111_17855.
* L-Formylkynurenine => Formylanthranilate. L-Formylkynurenine + H2O <=> Formylanthranilate + L-Alanine (R03936, EC 3.7.1.3). Catalysed by kynureninase: KG111_08245.
* L-Kynurenine => Anthranilate. L-Kynurenine + H2O <=> Anthranilate + L-Alanine (R00987, EC 3.7.1.3). Catalysed by kynureninase: KG111_08245.
* 2-Oxoadipate => Glutaryl-CoA. 2-Oxoadipate + CoA + NAD+ <=> Glutaryl-CoA + CO2 + NADH + H+ (R01933, EC 1.2.1.-). Catalysed by dihydrolipoyl dehydrogenase: lpdA (KG111_03830).
* Crotonoyl-CoA => (S)-3-Hydroxybutanoyl-CoA. (S)-3-Hydroxybutanoyl-CoA <=> Crotonoyl-CoA + H2O (R03026, EC 4.2.1.17). Catalysed by enoyl-CoA hydratase: KG111_05565, KG111_12295; 3-hydroxyacyl-CoA dehydrogenase / enoyl-CoA hydratase / 3-hydroxybutyryl-CoA epimerase: KG111_00325.
* (S)-3-Hydroxybutanoyl-CoA => Acetoacetyl-CoA. (S)-3-Hydroxybutanoyl-CoA + NAD+ <=> Acetoacetyl-CoA + NADH + H+ (R01975, EC 1.1.1.35). Catalysed by 3-hydroxyacyl-CoA dehydrogenase / enoyl-CoA hydratase / 3-hydroxybutyryl-CoA epimerase: KG111_00325.
* Acetoacetyl-CoA => Acetyl-CoA. 2 Acetyl-CoA <=> CoA + Acetoacetyl-CoA (R00238, EC 2.3.1.9). Catalysed by acetyl-CoA C-acetyltransferase: KG111_08370, KG111_08450, KG111_08550, KG111_10255, KG111_11380, KG111_12900, KG111_16425, KG111_00320, KG111_01130.
* 5-Hydroxyindoleacetaldehyde => 5-Hydroxyindoleacetate. 5-Hydroxyindoleacetaldehyde + NAD+ + H2O <=> 5-Hydroxyindoleacetate + H+ + NADH (R04903, EC 1.2.1.3). Catalysed by aldehyde dehydrogenase (NAD+): KG111_02640, KG111_03705, KG111_14665.
